Organism: Salinimonas marina. Proteins placed by automatic annotation (unreviewed entries).

Member: chorismate lyase (EC 4.1.3.40). Genes: ubiC (IT774_00040, A0A7S9HDN6)
  chorismate = 4-hydroxybenzoate + pyruvate [RHEA:16505]
Member: 4-hydroxybenzoate polyprenyltransferase (EC 2.5.1.39). Genes: ubiA (IT774_00045, A0A7S9DXP8)
  all-trans-octaprenyl diphosphate + 4-hydroxybenzoate = 4-hydroxy-3-(all-trans-octaprenyl)benzoate + diphosphate [RHEA:27782]
Member: 2-methoxy-6-polyprenyl-1,4-benzoquinol methylase (EC 2.1.1.201); demethylmenaquinone methyltransferase (EC 2.1.1.163). Genes: ubiE (IT774_01595, A0A7S9DY13)
  a 2-methoxy-6-(all-trans-polyprenyl)benzene-1,4-diol + S-adenosyl-L-methionine = a 5-methoxy-2-methyl-3-(all-trans-polyprenyl)benzene-1,4-diol + S-adenosyl-L-homocysteine + H(+) [RHEA:28286]
  a 2-demethylmenaquinol + S-adenosyl-L-methionine = a menaquinol + S-adenosyl-L-homocysteine + H(+) [RHEA:42640]
Member: 4-hydroxy-3-polyprenylbenzoate decarboxylase (EC 4.1.1.98). Genes: ubiD (IT774_01670, A0A7S9HD96)
  a 4-hydroxy-3-(all-trans-polyprenyl)benzoate + H(+) = a 2-(all-trans-polyprenyl)phenol + CO2 [RHEA:41680]
Member: 3-demethylubiquinol 3-O-methyltransferase (EC 2.1.1.64); 2-polyprenyl-6-hydroxyphenol methylase (EC 2.1.1.222). Genes: ubiG (IT774_07220, A0A7S9E0P7), ubiG (IT774_01150, A0A7S9HDG0)
  a 3-demethylubiquinol + S-adenosyl-L-methionine = a ubiquinol + S-adenosyl-L-homocysteine + H(+) [RHEA:44380]
  a 3-(all-trans-polyprenyl)benzene-1,2-diol + S-adenosyl-L-methionine = a 2-methoxy-6-(all-trans-polyprenyl)phenol + S-adenosyl-L-homocysteine + H(+) [RHEA:31411]
Other members. Genes: IT774_10585 (A0A7S9DVR9), ubiJ (IT774_01600, A0A7S9DXW5), IT774_03775 (A0A7S9DYG9), IT774_03770 (A0A7S9DYI1), ubiB (IT774_01605, A0A7S9HEP7)

Pathway: ubiquinone biosynthesis (cofactor biosynthesis) in Salinimonas marina.
